# Atrazine degradation - Paraburkholderia pallida
KEGG pathway ppai00791
Organism: Paraburkholderia pallida (Prokaryotes > Bacteria > Betaproteobacteria > Paraburkholderia)
Derived from the reference map by orthology, which does not show that the pathway is active here.
Class: Metabolism > Xenobiotics biodegradation and metabolism

## Reactions
  Urea => CO2. Urea + H2O <=> CO2 + 2 Ammonia (R00131, EC 3.5.1.5). Catalysed by urease subunit alpha: ureC (E1956_14700); urease subunit beta: E1956_14695; urease subunit gamma: ureA (E1956_14690).
  Urea => Urea-1-carboxylate. ATP + Urea + HCO3- <=> ADP + Orthophosphate + Urea-1-carboxylate (R00774, EC 6.3.4.6). Catalysed by urea/guanidine carboxylase: E1956_30730, uca (E1956_36810).
  Urea-1-carboxylate => CO2. Urea-1-carboxylate + H2O <=> 2 CO2 + 2 Ammonia (R00005, EC 3.5.1.54). Catalysed by allophanate hydrolase: atzF (E1956_36815).
  Urea => HCO3-. Urea + 2 H2O <=> HCO3- + 2 Ammonia (R13420, EC 3.5.1.5). Catalysed by urease subunit alpha: ureC; urease subunit beta: E1956_14695; urease subunit gamma: ureA.
  Biuret => Urea-1-carboxylate. Biuret + H2O <=> Urea-1-carboxylate + Ammonia (R05563, EC 3.5.1.84). Catalysed by biuret amidohydrolase: E1956_43620.
  ATP + Guanidine + HCO3- <=> ADP + Orthophosphate + Carboxyguanidine (R13626, EC 6.3.4.26). Catalysed by urea/guanidine carboxylase: E1956_30730, uca.
